Organism: Smithornis capensis. Proteins placed by automatic annotation (unreviewed entries).

Member: 4-hydroxybenzoate polyprenyltransferase (EC 2.5.1.39). Genes: Ubiad1 (SMICAP_R00206, A0A7K8QIC4)
  all-trans-decaprenyl diphosphate + 4-hydroxybenzoate = 4-hydroxy-3-(all-trans-decaprenyl)benzoate + diphosphate [RHEA:44564]
  menadiol + (2E,6E,10E)-geranylgeranyl diphosphate = menaquinol-4 + diphosphate [RHEA:74083]
Other members. Genes: Coq9 (SMICAP_R03083, A0A7K8QE04), Coq8a (SMICAP_R04564, A0A7K8QL65)

Pathway: ubiquinone biosynthesis (cofactor biosynthesis) in Smithornis capensis.
